Fatty acid beta-oxidation in Paenibacillus uliginis N3/975

Class: Lipid metabolism. Proteins placed by automatic annotation (unreviewed entries).

Member: 3-hydroxyacyl-CoA dehydrogenase (EC 1.1.1.35). Genes: SAMN05661091_5764 (A0A1X7HSX6)
  a (3S)-3-hydroxyacyl-CoA + NAD(+) = a 3-oxoacyl-CoA + NADH + H(+) [RHEA:22432]
